MapMan bin: RNA biosynthesis > transcriptional regulation > Homeobox  transcription factor superfamily > transcription factor (NDX)
Species: Coffea canephora
Database: MapMan bin assignment (PLAZA 5.0)
Identifier: 15.5.3.11
Parent bin: RNA biosynthesis > transcriptional regulation > Homeobox  transcription factor superfamily

Genes assigned to this bin (1):
- Cc01_g20080
